Nucleotide Salvage Pathway in Tetragenococcus muriaticus DSM 15685
Subsystem of EMBL GEMs Tetragenococcus muriaticus DSM 15685, a genome-scale metabolic model of Tetragenococcus muriaticus DSM 15685. It holds 65 reactions and 31 genes.
The model file names no subsystems; reactions are grouped by the subsystem or pathway that their identifiers have in BiGG, VMH, KEGG or MetaCyc, so a group may be only a fragment of its pathway.

- AMP + ATP ⇌ 2 ADP in the cytosol. Adenylate kinase (EC 2.7.4.3), encoded by WP_028789779.1.
- ATP + H+ + H2O → ITP + Ammonium in the cytosol. ATP amine hydrolysis (spontaneous) (EC 3.5.4.18), spontaneous (no gene).
- H2O + ITP → H+ + IDP + Phosphate in the cytosol. Nucleoside-triphosphatase (ITP) (EC 3.6.1.5), encoded by WP_028791054.1.
- H2O + ITP → H+ + IMP + Diphosphate in the cytosol. Nucleoside triphosphate pyrophosphorylase (itp) (EC 3.6.1.8), encoded by WP_028789708.1.
- Cytosine + H+ + H2O → Ammonium + Uracil in the cytosol. Cytosine deaminase (EC 3.5.4.1), encoded by WP_028789412.1.
- 5-Phospho-alpha-D-ribose 1-diphosphate + Uracil → Diphosphate + UMP in the cytosol. Uracil phosphoribosyltransferase (EC 2.4.2.9), encoded by WP_028789496.1 or WP_028789897.1.
- H2O + UMP → Phosphate + Uridine in the cytosol. 5'-nucleotidase (UMP) (EC 3.1.3.5), encoded by WP_028789601.1.
- ATP + Uridine → ADP + H+ + UMP in the cytosol. Uridine kinase  ATPUridine (EC 2.7.1.48), encoded by WP_028789902.1.
- ATP + UMP ⇌ ADP + UDP in the cytosol. UMP kinase (EC 2.7.4.4), encoded by WP_028789989.1 or WP_028790661.1.
- GTP + Uridine → GDP + H+ + UMP in the cytosol. Uridine kinase (GTP:Uridine) (EC 2.7.1.48), encoded by WP_028789902.1.
- ATP + CMP ⇌ ADP + CDP in the cytosol. Cytidylate kinase (CMP) (EC 2.7.4.25), encoded by WP_028789989.1.
- ATP + CDP ⇌ ADP + CTP in the cytosol. Nucleoside-diphosphate kinase (ATP:CDP) (EC 2.7.4.6), encoded by WP_028789562.1.
- CTP + H2O → CDP + H+ + Phosphate in the cytosol. Nucleoside-triphosphatase (CTP) (EC 3.6.1.5), encoded by WP_028791054.1.
- CDP + Reduced thioredoxin → DCDP + H2O + Oxidized thioredoxin in the cytosol. Ribonucleoside-diphosphate reductase (CDP) (EC 1.17.4.1), encoded by WP_028790674.1 or WP_028790801.1 or (WP_028790828.1 and WP_038022908.1).
- ATP + DCMP ⇌ ADP + DCDP in the cytosol. Cytidylate kinase (dCMP) (EC 2.7.4.25), encoded by WP_028789989.1.
- ATP + DCDP ⇌ ADP + DCTP in the cytosol. Nucleoside-diphosphate kinase (ATP:dCDP) (EC 2.7.4.6), encoded by WP_028789562.1.
- CTP + Reduced thioredoxin → DCTP + H2O + Oxidized thioredoxin in the cytosol. Ribonucleoside triphosphate reductase  CTP (EC 1.17.4.2), encoded by WP_028789657.1.
- ATP + DAMP ⇌ ADP + DADP in the cytosol. Deoxyadenylate kinase (EC 2.7.4.3), encoded by WP_028789779.1 or WP_028790993.1.
- ATP + DADP ⇌ ADP + DATP in the cytosol. Nucleoside-diphosphate kinase (ATP:dADP) (EC 2.7.4.6), encoded by WP_028789562.1.
- ATP + DGMP ⇌ ADP + DGDP in the cytosol. Deoxyguanylate kinase (dGMP:ATP) (EC 2.7.4.8), encoded by WP_028789553.1.
- ATP + DGDP ⇌ ADP + DGTP in the cytosol. Nucleoside-diphosphate kinase (ATP:dGDP) (EC 2.7.4.6), encoded by WP_028789562.1.
- GTP + H+ + H2O → Ammonium + XTP in the cytosol. GTP amine hydrolysis (spontaneous), spontaneous (no gene).
- H2O + XTP → H+ + Diphosphate + Xanthosine 5'-phosphate in the cytosol. Nucleoside triphosphate pyrophosphorylase (xtp) (EC 3.6.1.66), encoded by WP_028789708.1.
- H2O + Xanthosine 5'-phosphate → Phosphate + Xanthosine in the cytosol. 5'-nucleotidase (XMP) (EC 3.1.3.5), encoded by WP_028789601.1.
- H2O + Xanthosine → D-Ribose + Xanthine in the cytosol. Xanthosine hydrolase (EC 3.2.2.1), encoded by WP_028789814.1.
- 5-Phospho-alpha-D-ribose 1-diphosphate + Xanthine → Diphosphate + Xanthosine 5'-phosphate in the cytosol. Xanthine phosphoribosyltransferase (EC 2.4.2.8), encoded by WP_028789365.1.
- H2O + Inosine → Hypoxanthine + D-Ribose in the cytosol. Inosine hydrolase (EC 3.2.2.8), encoded by WP_028789814.1.
- Hypoxanthine + 5-Phospho-alpha-D-ribose 1-diphosphate → IMP + Diphosphate in the cytosol. Hypoxanthine phosphoribosyltransferase (Hypoxanthine) (EC 2.4.2.8), encoded by WP_028790041.1 or WP_028790202.1.
- Inosine + Phosphate ⇌ Hypoxanthine + Alpha-D-Ribose 1-phosphate in the cytosol. Purine-nucleoside phosphorylase (Inosine) (EC 2.4.2.15), no gene assigned.
- Adenosine + Phosphate ⇌ Adenine + Alpha-D-Ribose 1-phosphate in the cytosol. Purine-nucleoside phosphorylase (Adenosine) (EC 2.4.2.1), no gene assigned.
- Adenine + H+ + H2O → Hypoxanthine + Ammonium in the cytosol. Adenine deaminase (EC 3.5.4.2), encoded by WP_028791132.1.
- Adenine + 5-Phospho-alpha-D-ribose 1-diphosphate → AMP + Diphosphate in the cytosol. Adenine phosphoribosyltransferase (EC 2.4.2.8), encoded by WP_028789563.1 or WP_028790349.1.
- ATP + GDP ⇌ ADP + GTP in the cytosol. Nucleoside-diphosphate kinase (ATP:GDP) (EC 2.7.4.6), encoded by WP_028789562.1.
- ATP + UDP ⇌ ADP + UTP in the cytosol. Nucleoside-diphosphate kinase (ATP:UDP) (EC 2.7.4.6), encoded by WP_028789562.1.
- Reduced thioredoxin + UTP → DUTP + H2O + Oxidized thioredoxin in the cytosol. Ribonucleoside triphosphate reductase  UTP (EC 1.17.4.2), encoded by WP_028789657.1.
- DUTP + H2O → DUMP + H+ + Diphosphate in the cytosol. DUTP diphosphatase (EC 3.6.1.23), encoded by WP_028789588.1.
- DUMP + H2O → Deoxyuridine + Phosphate in the cytosol. 5'-nucleotidase (dUMP) (EC 3.1.3.89), encoded by WP_028789601.1.
- ATP + Deoxyuridine → ADP + DUMP + H+ in the cytosol. Deoxyuridine kinase (ATP:Deoxyuridine) (EC 2.7.1.21), encoded by WP_028789892.1.
- DUMP + 5,10-Methylenetetrahydrofolate → 7,8-Dihydrofolate + DTMP in the cytosol. Thymidylate synthase (EC 2.1.1.45), encoded by WP_028790378.1.
- ATP + DTMP ⇌ ADP + DTDP in the cytosol. DTMP kinase (EC 2.7.4.9), encoded by WP_028789650.1.
- ATP + DTDP ⇌ ADP + DTTP in the cytosol. Nucleoside-diphosphate kinase (ATP:dTDP) (EC 2.7.4.6), encoded by WP_028789562.1.
- DTMP + H2O → Phosphate + Thymidine in the cytosol. 5'-nucleotidase (dTMP) (EC 3.1.3.89), encoded by WP_028789601.1.
- ATP + Thymidine → ADP + DTMP + H+ in the cytosol. Thymidine kinase (ATP:thymidine) (EC 2.7.1.21), encoded by WP_028789892.1.
- ATP + DUMP ⇌ ADP + DUDP in the cytosol. Uridylate kinase (dUMP) (EC 2.7.4.9), encoded by WP_028789650.1 or WP_028789989.1 or WP_028790661.1.
- ATP + DUDP ⇌ ADP + DUTP in the cytosol. Nucleoside-diphosphate kinase (ATP:dUDP) (EC 2.7.4.6), encoded by WP_028789562.1.
- ATP + H+ + Nicotinate D-ribonucleotide ⇌ Deamino-NAD+ + Diphosphate in the cytosol. Nicotinate-nucleotide adenylyltransferase (EC 2.7.7.18), encoded by WP_028790797.1.
- DCMP + H2O → Deoxycytidine + Phosphate in the cytosol. 5'-nucleotidase (dCMP) (EC 3.1.3.89), encoded by WP_028789601.1.
- CMP + H2O → Cytidine + Phosphate in the cytosol. 5'-nucleotidase (CMP) (EC 3.1.3.91), encoded by WP_028789601.1.
- ATP + Cytidine → ADP + CMP + H+ in the cytosol. ATP:cytidine 5'-phosphotransferase (EC 2.7.1.48), encoded by WP_028789902.1.
- Cytidine + GTP → CMP + GDP + H+ in the cytosol. Cytidine kinase (GTP) (EC 2.7.1.48), encoded by WP_028789902.1.
- DAMP + H2O → Deoxyadenosine + Phosphate in the cytosol. 5'-nucleotidase (dAMP) (EC 3.1.3.89), encoded by WP_028789601.1.
- AMP + H2O → Adenosine + Phosphate in the cytosol. 5'-nucleotidase (AMP) (EC 3.1.3.5), encoded by WP_028789601.1.
- Adenosine + ATP → ADP + AMP + H+ in the cytosol. Adenosine kinase (EC 2.7.1.74), encoded by WP_028791105.1.
- DGMP + H2O → Deoxyguanosine + Phosphate in the cytosol. 5'-nucleotidase (dGMP) (EC 3.1.3.89), encoded by WP_028789601.1.
- Deoxyguanosine + Phosphate ⇌ 2-Deoxy-D-ribose 1-phosphate + Guanine in the cytosol. Purine-nucleoside phosphorylase (Deoxyguanosine) (EC 2.4.2.4), no gene assigned.
- Guanine + 5-Phospho-alpha-D-ribose 1-diphosphate → GMP + Diphosphate in the cytosol. Guanine phosphoribosyltransferase (EC 2.4.2.8), encoded by WP_028790041.1 or WP_028790202.1 or WP_028790349.1.
- ATP + GMP ⇌ ADP + GDP in the cytosol. Guanylate kinase (GMP:ATP) (EC 2.7.4.8), encoded by WP_028789553.1.
- GMP + H2O → Guanosine + Phosphate in the cytosol. 5'-nucleotidase (GMP) (EC 3.1.3.5), encoded by WP_028789601.1.
- ATP + Guanosine → ADP + GMP + H+ in the cytosol. Guanosine kinase (EC 2.7.1.73), no gene assigned.
- GTP + H2O → GDP + H+ + Phosphate in the cytosol. Nucleoside-triphosphatase (GTP) (EC 3.6.5.6), encoded by WP_028791054.1.
- ADP + Reduced thioredoxin → DADP + H2O + Oxidized thioredoxin in the cytosol. Ribonucleoside-diphosphate reductase (ADP) (EC 1.17.4.1), encoded by WP_028790674.1 or WP_028790801.1.
- GDP + Reduced thioredoxin → DGDP + H2O + Oxidized thioredoxin in the cytosol. Ribonucleoside-diphosphate reductase (GDP) (EC 1.17.4.1), encoded by WP_028790674.1 or WP_028790801.1 or (WP_028790828.1 and WP_038022908.1).
- Reduced thioredoxin + UDP → DUDP + H2O + Oxidized thioredoxin in the cytosol. Ribonucleoside-diphosphate reductase (UDP) (EC 1.17.4.1), encoded by WP_028790674.1 or WP_028790801.1.
- ATP + Reduced thioredoxin → DATP + H2O + Oxidized thioredoxin in the cytosol. Ribonucleoside triphosphate reductase  ATP (EC 1.17.4.2), encoded by WP_028789657.1.
- GTP + Reduced thioredoxin → DGTP + H2O + Oxidized thioredoxin in the cytosol. Ribonucleoside triphosphate reductase  GTP (EC 1.17.4.2), encoded by WP_028789657.1.

Genes: WP_028791132.1, WP_028789779.1, WP_028791105.1, WP_028789563.1, WP_028790349.1, WP_028789412.1, WP_028789902.1, WP_028789989.1, WP_028790993.1, WP_028789553.1, WP_028789650.1, WP_028789892.1, WP_028789588.1, WP_028790041.1, WP_028790202.1, WP_028789814.1, WP_028789562.1, WP_028790797.1, WP_028789601.1, WP_028791054.1, WP_028789708.1, WP_028790674.1, WP_028790801.1, WP_028790828.1, WP_038022908.1, WP_028789657.1, WP_028790378.1, WP_028790661.1, WP_028789496.1, WP_028789897.1, WP_028789365.1